Siroheme biosynthesis in Pseudolactococcus insecticola

Class: Porphyrin-containing compound metabolism. Proteins placed by automatic annotation (unreviewed entries).

Sub-pathway: sirohydrochlorin from precorrin-2
Step 1 of 1: precorrin-2 dehydrogenase (EC 1.3.1.76). Genes: Hs20B_03300 (A0A6A0B449)
  precorrin-2 + NAD(+) = sirohydrochlorin + NADH + 2 H(+) [RHEA:15613]
